Solute transport > primary active transport > P-type ATPase superfamily > P4 family
Triticum turgidum, MapMan bin assignment (PLAZA 5.0)

Identifier: 24.1.2.4
Parent bin: Solute transport > primary active transport > P-type ATPase superfamily
Child terms with annotated genes: Solute transport > primary active transport > P-type ATPase superfamily > P4 family > phospholipid flippase complex (28)

Solute transport > primary active transport > P-type ATPase superfamily > P4 family > phospholipid flippase complex (28):
TRITD1Av1G000480, TRITD1Av1G066890, TRITD1Av1G201270, TRITD1Bv1G084040, TRITD1Bv1G192250, TRITD2Av1G075000, TRITD2Av1G163470, TRITD2Bv1G083960, TRITD2Bv1G137420, TRITD3Bv1G094940, TRITD4Av1G066720, TRITD4Av1G070450, TRITD4Bv1G106260, TRITD4Bv1G109100, TRITD4Bv1G195640, TRITD5Av1G201010, TRITD5Av1G214910, TRITD5Av1G246430, TRITD5Bv1G195860, TRITD5Bv1G211280, TRITD6Av1G059820, TRITD6Bv1G068600, TRITD7Av1G084380, TRITD7Av1G195620, TRITD7Av1G253890,
TRITD7Bv1G058810, TRITD7Bv1G150240, TRITD7Bv1G202840
